Streptomycin biosynthesis - Chryseobacterium manosquense
KEGG pathway cmaq00521
Organism: Chryseobacterium manosquense (Prokaryotes > Bacteria > Bacteroidota > Chryseobacterium)
The steps and any description are KEGG's general ones. This genome's genes are matched to them by orthology.
Only part of this genome's gene assignments is listed here.
Class: Metabolism > Biosynthesis of other secondary metabolites

## dTDP-L-Rha biosynthesis, Glc-1P => dTDP-L-Rha (module M00793, complete in this genome)
1. D-Glucose 1-phosphate => dTDP-glucose. Reaction R02328.
2. dTDP-glucose => dTDP-4-oxo-6-deoxy-D-glucose. dTDP-glucose <=> dTDP-4-oxo-6-deoxy-D-glucose + H2O (R06513, EC 4.2.1.46). Catalysed by dTDP-glucose 4,6-dehydratase: rfbB (H0S70_13545).
3. dTDP-4-oxo-6-deoxy-D-glucose <=> dTDP-4-dehydro-beta-L-rhamnose (R06514, EC 5.1.3.13). Catalysed by dTDP-4-dehydrorhamnose 3,5-epimerase: rfbC (H0S70_13535).
4. dTDP-4-dehydro-beta-L-rhamnose => dTDP-L-rhamnose. dTDP-L-rhamnose + NADP+ <=> dTDP-4-dehydro-beta-L-rhamnose + NADPH + H+ (R02777, EC 1.1.1.133). Catalysed by dTDP-4-dehydrorhamnose reductase: rfbD (H0S70_12325).

## Modules complete in this genome
* dTDP-L-Rha biosynthesis, Glc-1P => dTDP-L-Rha (M00793)
